Pathway: Histidine metabolism - Butyricimonas faecihominis
KEGG pathway bfh00340
Organism: Butyricimonas faecihominis (Prokaryotes > Bacteria > Bacteroidota > Butyricimonas)
Genes are placed on KEGG's reference pathway by orthology. The organism may not use every step.
Class: Metabolism > Amino acid metabolism

[Histidine biosynthesis, PRPP => histidine (module M00026, complete in this genome)]
Step 1: 5-Phospho-alpha-D-ribose 1-diphosphate <=> 1-(5-Phospho-D-ribosyl)-ATP. 1-(5-Phospho-D-ribosyl)-ATP + Diphosphate <=> ATP + 5-Phospho-alpha-D-ribose 1-diphosphate (R01071, EC 2.4.2.17). Catalysed by ATP phosphoribosyltransferase: F1611_02725.
Step 2: 1-(5-Phospho-D-ribosyl)-ATP => Phosphoribosyl-AMP. 1-(5-Phospho-D-ribosyl)-ATP + H2O <=> Phosphoribosyl-AMP + Diphosphate (R04035, EC 3.6.1.31). Catalysed by phosphoribosyl-AMP cyclohydrolase / phosphoribosyl-ATP pyrophosphohydrolase: F1611_02760.
Step 3: Phosphoribosyl-AMP => 5-(5-Phospho-D-ribosylaminoformimino)-1-(5-phosphoribosyl)-imidazole-4-carboxamide. Phosphoribosyl-AMP + H2O <=> 5-(5-Phospho-D-ribosylaminoformimino)-1-(5-phosphoribosyl)-imidazole-4-carboxamide (R04037, EC 3.5.4.19). Catalysed by phosphoribosyl-AMP cyclohydrolase / phosphoribosyl-ATP pyrophosphohydrolase: F1611_02760.
Step 4: 5-(5-Phospho-D-ribosylaminoformimino)-1-(5-phosphoribosyl)-imidazole-4-carboxamide <=> N-(5'-Phospho-D-1'-ribulosylformimino)-5-amino-1-(5''-phospho-D-ribosyl)-4-imidazolecarboxamide (R04640, EC 5.3.1.16). Catalysed by phosphoribosylformimino-5-aminoimidazole carboxamide ribotide isomerase: F1611_02750.
Step 5: N-(5'-Phospho-D-1'-ribulosylformimino)-5-amino-1-(5''-phospho-D-ribosyl)-4-imidazolecarboxamide => D-erythro-1-(Imidazol-4-yl)glycerol 3-phosphate. N-(5'-Phospho-D-1'-ribulosylformimino)-5-amino-1-(5''-phospho-D-ribosyl)-4-imidazolecarboxamide + L-Glutamine <=> D-erythro-1-(Imidazol-4-yl)glycerol 3-phosphate + 1-(5'-Phosphoribosyl)-5-amino-4-imidazolecarboxamide + L-Glutamate (R04558, EC 4.3.2.10). Catalysed by imidazole glycerol-phosphate synthase subunit HisF: hisF (F1611_02755); imidazole glycerol-phosphate synthase subunit HisH: hisH (F1611_02745).
Step 6: D-erythro-1-(Imidazol-4-yl)glycerol 3-phosphate => 3-(Imidazol-4-yl)-2-oxopropyl phosphate. D-erythro-1-(Imidazol-4-yl)glycerol 3-phosphate <=> 3-(Imidazol-4-yl)-2-oxopropyl phosphate + H2O (R03457, EC 4.2.1.19). Catalysed by imidazoleglycerol-phosphate dehydratase / histidinol-phosphatase: hisB (F1611_02740).
Step 7: 3-(Imidazol-4-yl)-2-oxopropyl phosphate <=> L-Histidinol phosphate. L-Histidinol phosphate + 2-Oxoglutarate <=> 3-(Imidazol-4-yl)-2-oxopropyl phosphate + L-Glutamate (R03243, EC 2.6.1.9). Catalysed by histidinol-phosphate aminotransferase: F1611_01225, hisC (F1611_02735).
Step 8: L-Histidinol phosphate => L-Histidinol. L-Histidinol phosphate + H2O <=> L-Histidinol + Orthophosphate (R03013, EC 3.1.3.15). Catalysed by imidazoleglycerol-phosphate dehydratase / histidinol-phosphatase: hisB; histidinol-phosphatase (PHP family): F1611_03730.
Step 9: L-Histidinol => L-Histidinal. L-Histidinol + NAD+ <=> L-Histidinal + NADH + H+ (R03012, EC 1.1.1.23). Catalysed by histidinol dehydrogenase: hisD (F1611_02730).
Step 10: L-Histidinal => L-Histidine. L-Histidinal + H2O + NAD+ <=> L-Histidine + NADH + H+ (R01163, EC 1.1.1.23). Catalysed by histidinol dehydrogenase: hisD.

[Histidine degradation, histidine => N-formiminoglutamate => glutamate (module M00045, complete in this genome)]
Step 1: L-Histidine => Urocanate. L-Histidine <=> Urocanate + Ammonia (R01168, EC 4.3.1.3). Catalysed by histidine ammonia-lyase: hutH (F1611_19010).
Step 2: Urocanate => 4-Imidazolone-5-propanoate. 4-Imidazolone-5-propanoate <=> Urocanate + H2O (R02914, EC 4.2.1.49). Catalysed by urocanate hydratase: F1611_02695.
Step 3: 4-Imidazolone-5-propanoate => N-Formimino-L-glutamate. 4-Imidazolone-5-propanoate + H2O <=> N-Formimino-L-glutamate (R02288, EC 3.5.2.7). Catalysed by imidazolonepropionase: F1611_06615.
Step 4: N-Formimino-L-glutamate => N-Formyl-L-glutamate. Reaction R02286. No gene is listed for this step.
Step 5: N-Formyl-L-glutamate => L-Glutamate. Reaction R00525. No gene is listed for this step.
Alternative to steps 4-5: N-Formimino-L-glutamate <=> L-Glutamate. 5-Formiminotetrahydrofolate + L-Glutamate <=> Tetrahydrofolate + N-Formimino-L-glutamate (R02287, EC 2.1.2.5). Catalysed by glutamate formiminotransferase / formiminotetrahydrofolate cyclodeaminase: ftcD (F1611_06610).

[Further reactions]
Imidazole-4-acetaldehyde => Imidazole-4-acetate. Imidazole-4-acetaldehyde + NAD+ + H2O <=> Imidazole-4-acetate + NADH + H+ (R04065, EC 1.2.1.3). Catalysed by aldehyde dehydrogenase (NAD+): F1611_08400.

[Modules complete in this genome]
Histidine biosynthesis, PRPP => histidine (M00026)
Histidine degradation, histidine => N-formiminoglutamate => glutamate (M00045)
